MapMan bin: Photosynthesis > photophosphorylation > photosystem II > assembly and maintenance > RBD1 protein
Species: Arabidopsis thaliana
Database: MapMan bin assignment (Mercator4 X4, Ensembl Plants 39)
Identifier: 1.1.1.3.16
Parent bin: Photosynthesis > photophosphorylation > photosystem II > assembly and maintenance

Genes assigned to this bin (1):
- AT1G54500 (Rubredoxin-like superfamily protein)
